A KEGG organism pathway
Organism: Marmota marmota marmota (Alpine marmot) (Eukaryotes > Animals > Mammals > Rodents)
Genes are placed on KEGG's reference pathway by orthology. The organism may not use every step.

Interactions and regulation (reference wiring, genes placed by orthology)
Key: -> activation, -| inhibition, => induced expression, =| repressed expression, --- binding, -+- dissociation, ..> indirect effect, -/- lost interaction, ... state change.
Amfr -> the complex of Uba52 group (Uba52, Rps27a, 107142203 [RP-S27Ae], 107143733 [RP-S27Ae]) + Mfn1 group (Mfn1, Mfn2, Rhot1, Rhot2, Fkbp8, Tomm70) (ubiquitination)
Smurf2/107155878 [SMURF] -> the complex of Uba52 group + Mfn1 group (ubiquitination)
Traf2 -> the complex of Uba52 group + Mfn1 group (ubiquitination)
Marchf5 -> the complex of Uba52 group + Mfn1 group (ubiquitination)
Ambra1 -> Pink1; Huwe1
Pink1 -> Bcl2l1 group (Bcl2l1, 107142240 [BCL2L1], 107143681 [BCL2L1], 107153030 [BCL2L1]) (phosphorylation)
Bcl2l1 group -| Pgam5
Pgam5 -| Fundc1 (dephosphorylation)
Fundc1 --- Gabarapl2 group (Gabarapl2, Gabarap, Map1lc3a, Map1lc3c, Map1lc3b, 107151330 [MAP1LC])
Huwe1 -> the complex of Uba52 group + Mfn1 group (ubiquitination)
the complex of Pink1 + Tomm40l/Tomm40 + Tomm70 + Tomm20l/Tomm20 + Tomm7 -> Siah1; Arih1; Becn2/Becn1
the complex of Pink1 + Tomm40l/Tomm40 + Tomm70 + Tomm20l/Tomm20 + Tomm7 -> Prkn (phosphorylation)
Arih1 -> the complex of Uba52 group + Mfn1 group (ubiquitination)
Siah1 -> the complex of Uba52 group + Mfn1 group (ubiquitination)
Prkn -> the complex of Uba52 group + Mfn1 group (ubiquitination)
Prkn -| Mfn2
Mfn2 --- Opa1
Mul1 -> the complex of Uba52 group + Mfn1 group (ubiquitination)
Tbk1 -> Sqstm1; Calcoco2/107155378 [CALCOCO2]; Optn (phosphorylation)
Calcoco2/107155378 [CALCOCO2] --- Gabarapl2 group
Sqstm1 --- Gabarapl2 group
Optn --- Gabarapl2 group
Usp8 -> Prkn
Usp15 -| Mfn1 group
Mfn1 group --- Tax1bp1; Sqstm1; Calcoco2/107155378 [CALCOCO2]; Optn; Nbr1
Tax1bp1 --- Gabarapl2 group
Nbr1 --- Gabarapl2 group
Usp30 -| Mfn1 group
Csnk2a1/Csnk2a2/Csnk2b -| Fundc1 (phosphorylation)
Ulk1 -> Fundc1; Bnip3; Bnip3l (phosphorylation)
Bnip3l --- Gabarapl2 group
Bnip3 --- Gabarapl2 group
Eif2ak3 phosphorylates Eif2s1
Eif2s1 -> Atf4
Atf4 => Prkn
Hras group (Hras, Kras, Nras, Mras, Rras, Rras2) -> Hif1a (indirect effect)
Hif1a => Bnip3; Bnip3l
Mapk8 group (Mapk8, Mapk10, Mapk9, 107144171 [JNK]) -> Jun (phosphorylation)
E2f1 => Bnip3
Rela =| Bnip3
Bcl2l13 --- Gabarapl2 group
Fkbp8 --- Gabarapl2 group
Mul1 --- Gabarapl2 group
Samm50 --- Gabarapl2 group
Phb2 --- Gabarapl2 group
Nlrx1 --- Gabarapl2 group
Mtx2/Mtx3/Mtx1 --- Gabarapl2 group
Sp1 => Bnip3l
Tp53 => Bnip3l
Rabgef1 -> Rab5a/Rab5b/Rab5c
the complex of Mon1a/Mon1b + Ccz1 -> Rab7a/Rab7b
Prkn -> Mitf; Tfeb; Tfe3/107147450 [TFE3] (indirect effect)
Fis1 -> Tbc1d15/Tbc1d17
Tbc1d15/Tbc1d17 -> Rab7a/Rab7b

Genes
Hras (107157108): GTPase HRas isoform X1 [K02833]
Uba52 (107145357): ubiquitin-60S ribosomal protein L40 isoform X1 [K02927]
Rps27a (107137278): ubiquitin-40S ribosomal protein S27a [K02977]
107142203: ubiquitin-small subunit ribosomal protein S27Ae [K02977]
107143733: ubiquitin-small subunit ribosomal protein S27Ae [K02977]
Csnk2a1 (107139161): casein kinase II subunit alpha isoform X1 [K03097; EC 2.7.11.1]
Csnk2a2 (107144817): casein kinase II subunit alpha' [K03097; EC 2.7.11.1]
Csnk2b (107143723): casein kinase II subunit beta isoform X2 [K03115]
Traf2 (107159171): TNF receptor-associated factor 2 isoform X2 [K03173; EC 2.3.2.27]
Eif2s1 (107146232): eukaryotic translation initiation factor 2 subunit 1 [K03237]
Atf4 (107155865): cyclic AMP-dependent transcription factor ATF-4 [K04374]
107144171: LOW QUALITY PROTEIN: mitogen-activated protein kinase 8-like [K04440; EC 2.7.11.24]
Mapk8 (107153372): mitogen-activated protein kinase 8 isoform X1 [K04440; EC 2.7.11.24]
Mapk10 (107153644): mitogen-activated protein kinase 10 isoform X1 [K04440; EC 2.7.11.24]
Mapk9 (107159793): mitogen-activated protein kinase 9 isoform X1 [K04440; EC 2.7.11.24]
Jun (107141712): transcription factor Jun [K04448]
Tp53 (107158007): cellular tumor antigen p53 [K04451]
Siah1 (107144888): E3 ubiquitin-protein ligase SIAH1 isoform X1 [K04506; EC 2.3.2.27]
Prkn (107153167): E3 ubiquitin-protein ligase parkin isoform X1 [K04556; EC 2.3.2.31]
Bcl2l1 (107139077): bcl-2-like protein 1 isoform X1 [K04570]
107142240: LOW QUALITY PROTEIN: bcl-2-like protein 1 [K04570]
107143681: bcl-2-like protein 1 [K04570]
107153030: bcl-2-like protein 1 [K04570]
107155878: E3 ubiquitin-protein ligase SMURF1 isoform X2 [K04678; EC 2.3.2.26]
Smurf2 (107158303): E3 ubiquitin-protein ligase SMURF2 isoform X1 [K04678; EC 2.3.2.26]
Sp1 (107148811): transcription factor Sp1 isoform X1 [K04684]
Rela (107156942): transcription factor p65 [K04735]
Tbk1 (107140093): serine/threonine-protein kinase TBK1 [K05410; EC 2.7.11.10]
Pink1 (107142167): serine/threonine-protein kinase PINK1, mitochondrial isoform X1 [K05688; EC 2.7.11.1]
Mfn2 (107155488): mitofusin-2 [K06030; EC 3.6.5.-]
Samm50 (107155754): sorting and assembly machinery component 50 homolog [K07277]
Kras (107152729): GTPase KRas isoform X1 [K07827]
Nras (107156178): GTPase NRas [K07828]
Rras (107151242): Ras-related protein R-Ras [K07829]
Rras2 (107135666): Ras-related protein R-Ras2 [K07830]
Mras (107143362): Ras-related protein M-Ras [K07831]
Rhot1 (107155297): mitochondrial Rho GTPase 1 [K07870; EC 3.6.5.-]
Rhot2 (107146772): mitochondrial Rho GTPase 2 [K07871; EC 3.6.5.-]
Rab5a (107149587): ras-related protein Rab-5A isoform X1 [K07887]
Rab5b (107140194): ras-related protein Rab-5B [K07888]
Rab5c (107150576): ras-related protein Rab-5C [K07889]
Rab7a (107160097): ras-related protein Rab-7a [K07897; EC 3.6.5.2]
Rab7b (107140615): ras-related protein Rab-7b isoform X1 [K07898]
Hif1a (107145894): hypoxia-inducible factor 1-alpha isoform X1 [K08268]
Becn2 (107140265): beclin-2 [K08334]
Becn1 (107150548): beclin-1 isoform X1 [K08334]
Gabarapl2 (107150894): gamma-aminobutyric acid receptor-associated protein-like 2 isoform X2 [K08341]
Gabarap (107157974): gamma-aminobutyric acid receptor-associated protein isoform X1 [K08341]
Eif2ak3 (107159738): eukaryotic translation initiation factor 2-alpha kinase 3 [K08860; EC 2.7.11.1]
107147450: transcription factor E3 [K09105]
Tfe3 (107159840): transcription factor E3 [K09105]
Foxo3 (107154329): forkhead box protein O3 [K09408]
Mitf (107150120): microphthalmia-associated transcription factor isoform X3 [K09455]
Fkbp8 (107145355): peptidyl-prolyl cis-trans isomerase FKBP8 isoform X2 [K09574; EC 5.2.1.8]
Map1lc3a (107134511): microtubule-associated proteins 1A/1B light chain 3A [K10435]
Map1lc3c (107140355): microtubule-associated proteins 1A/1B light chain 3C [K10435]
Map1lc3b (107151029): microtubule-associated proteins 1A/1B light chain 3B [K10435]
107151330: LOW QUALITY PROTEIN: microtubule-associated proteins 1A\/1B light chain 3B-like [K10435]
Huwe1 (107159861): E3 ubiquitin-protein ligase HUWE1 [K10592; EC 2.3.2.26]
Amfr (107144673): E3 ubiquitin-protein ligase AMFR [K10636; EC 2.3.2.36]
Marchf5 (107154479): E3 ubiquitin-protein ligase MARCHF5 [K10660; EC 2.3.2.27]
Tomm40l (107147469): mitochondrial import receptor subunit TOM40B isoform X2 [K11518]
Tomm40 (107151364): mitochondrial import receptor subunit TOM40 homolog isoform X2 [K11518]
Usp8 (107138112): ubiquitin carboxyl-terminal hydrolase 8 isoform X1 [K11839; EC 3.4.19.12]
Usp30 (107154624): ubiquitin carboxyl-terminal hydrolase 30 isoform X1 [K11851; EC 3.4.19.12]
Arih1 (107137965): E3 ubiquitin-protein ligase ARIH1 [K11968; EC 2.3.2.31]
Nlrx1 (107145781): NLR family member X1 [K12653]
107133752: LOW QUALITY PROTEIN: transitional endoplasmic reticulum ATPase-like [K13525]
Sqstm1 (107159781): sequestosome-1 isoform X1 [K14381]
Bnip3 (125612741): BCL2\/adenovirus E1B 19 kDa protein-interacting protein 3 isoform X1 [K15464]
Bnip3l (107153905): BCL2\/adenovirus E1B 19 kDa protein-interacting protein 3-like isoform X1 [K15465]
Bcl2l13 (107155036): Bcl-2-like protein 13 [K15485]
Tfeb (107143632): transcription factor EB [K15590]
Pgam5 (107159061): serine/threonine-protein phosphatase PGAM5, mitochondrial isoform X3 [K15637; EC 3.1.3.16]
Mul1 (107142171): mitochondrial ubiquitin ligase activator of NFKB 1 [K15688; EC 2.3.2.27]
Opa1 (107154283): dynamin-like 120 kDa protein, mitochondrial [K17079; EC 3.6.5.5]
Phb2 (107154929): prohibitin 2 [K17081]
E2f1 (107140105): transcription factor E2F1 [K17454]
Tomm70 (107136364): mitochondrial import receptor subunit TOM70 [K17768]
Tomm20l (107137748): TOMM20-like protein 1 [K17770]
Tomm20 (107157921): mitochondrial import receptor subunit TOM20 homolog [K17770]
Tomm7 (107146100): mitochondrial import receptor subunit TOM7 homolog [K17771]
Mtx2 (107136945): metaxin [K17776]
Mtx3 (107152317): metaxin [K17776]
Mtx1 (107156722): metaxin [K17776]
Atg9a (107138715): autophagy-related protein 9A isoform X1 [K17907]
Atg9b (107148938): autophagy-related protein 9B [K17907]
Fis1 (107147071): mitochondrial fission 1 protein [K17969]
Ambra1 (107135795): activating molecule in BECN1-regulated autophagy protein 1 isoform X1 [K17985]
Fundc1 (107144316): FUN14 domain-containing protein 1 isoform X1 [K17986]
Nbr1 (107150690): next to BRCA1 gene 1 protein [K17987]
Tbc1d17 (107151226): TBC1 domain family member 17 isoform X1 [K19945]
Optn (107140452): optineurin isoform X1 [K19946]
Rabgef1 (107147014): rab5 GDP\/GTP exchange factor isoform X1 [K20131]
Tbc1d15 (107140051): TBC1 domain family member 15 isoform X1 [K20168]
Mon1a (107143466): vacuolar fusion protein MON1 homolog A isoform X1 [K20195]
Mon1b (107150890): vacuolar fusion protein MON1 homolog B [K20195]
Usp15 (107140101): ubiquitin carboxyl-terminal hydrolase 15 isoform X1 [K21343; EC 3.4.19.12]
Tax1bp1 (107146033): tax1-binding protein 1 [K21347]
Calcoco2 (107150480): calcium-binding and coiled-coil domain-containing protein 2 isoform X1 [K21348]
107155378: calcium-binding and coiled-coil domain-containing protein 2-like [K21348]
Mfn1 (107149462): mitofusin-1 [K21356; EC 3.6.5.-]
Ulk1 (107159067): serine/threonine-protein kinase ULK1 isoform X1 [K21357; EC 2.7.11.1]
Ccz1 (107155961): vacuolar fusion protein CCZ1 homolog [K27045]

This pathway is Mitophagy - animal - Marmota marmota marmota (Alpine marmot).
KEGG pathway mmma04137
Class: Cellular Processes > Transport and catabolism

Mitochondria act as the energy powerhouse of the cell, and are essential for eukaryotic cells to grow and function normally. However, deleterious byproducts of oxidative phosphorylation process called reactive oxidative species (ROS) lead to mitochondrial dysfunction. If the damage is too excessive to be repaired, such mitochondria are selectively recognized and targeted for degradation by a specific mode of autophagy, termed mitophagy. The loss of the mitochondrial membrane potential can induce mitophagy, involving the kinase PINK1 and the E3 ligase Parkin. PINK1 serves as the sensor for the mitochondrial depolarization and recruits Parkin, followed by ubiquitin-dependent recruitment of mitophagy receptors. There are also several PINK1/Parkin-independent mitophagy pathways, in which a group of LIR-containing receptors are required in response to different stimuli. Mitophagy contributes to the maintenance of a healthy mitochondrial network and the prevention of programmed cell death.
